# Araip.X9JQZ targets

Organism: Arachis ipaensis
Source: PlantRegMap
Method: promoter scan with the factor's binding motif, no further support

Genes with the motif in their promoter (299):
Araip.0158U, Araip.02RGA, Araip.04GN0, Araip.0B3H2, Araip.0F4VC, Araip.0M61P, Araip.0XF1A, Araip.0Y9XE, Araip.11CVG, Araip.12PBZ, Araip.13S1J, Araip.15BWN, Araip.168FZ, Araip.17Z7K, Araip.187W4, Araip.18WS6, Araip.1AE0Q, Araip.1G1P1, Araip.1R1RN, Araip.1X10D, Araip.26AKM, Araip.26RHR, Araip.28MLC, Araip.29B8L, Araip.2D6WP,
Araip.2KA48, Araip.2L05E, Araip.2V014, Araip.30SFS, Araip.31X2Y, Araip.354H4, Araip.35BLU, Araip.3C3NX, Araip.40P7B, Araip.46W2I, Araip.4EQ99, Araip.4PC2S, Araip.4S6TB, Araip.500Y8, Araip.515IP, Araip.53HJX, Araip.556CL, Araip.556GV, Araip.57ZZX, Araip.58WPM, Araip.5BQ4Y, Araip.5TL8Y, Araip.5YW1A, Araip.65NQK, Araip.67Z7X,
Araip.68648, Araip.6893I, Araip.68A3E, Araip.6AC3Q, Araip.6B6FE, Araip.6E2A5, Araip.6F7K8, Araip.6S3JM, Araip.6WV2C, Araip.725QY, Araip.727WX, Araip.759F3, Araip.78J7Z, Araip.7CW07, Araip.7QQ9G, Araip.7SM2W, Araip.7UD9U, Araip.7WL61, Araip.7ZE11, Araip.86LG3, Araip.87MIE, Araip.8HG7L, Araip.8JA9Y, Araip.8R852, Araip.92BTQ,
Araip.96BRD, Araip.97PUZ, Araip.99K9M, Araip.9BR9D, Araip.9E2BM, Araip.9FY7N, Araip.9IQ70, Araip.9J3I9, Araip.9M1M3, Araip.9TS8B, Araip.AE0KZ, Araip.AJY3K, Araip.ALX3U, Araip.AN1ZL, Araip.AQ43P, Araip.B03KK, Araip.B08ZE, Araip.B0DWI, Araip.B0HL4, Araip.B3LWY, Araip.B5SML, Araip.B7RLF, Araip.BA4D4, Araip.BE46A, Araip.BN094,
Araip.BR411, Araip.BTF60, Araip.C0N7L, Araip.C0Q2H, Araip.C4T4Y, Araip.C67VJ, Araip.C7HLU, Araip.CA1LV, Araip.CDY0S, Araip.CK5AT, Araip.CP1U6, Araip.D09NF, Araip.D0R52, Araip.D25IX, Araip.D4JBQ, Araip.DI7GJ, Araip.DP6Q7, Araip.DSD84, Araip.DXM9R, Araip.E1YRE, Araip.EIP81, Araip.EM19V, Araip.EQ5RE, Araip.ES7LH, Araip.EZ4VM,
Araip.F0IZD, Araip.F7999, Araip.F7WNF, Araip.F8GAV, Araip.FL100, Araip.FNP9R, Araip.G4CSD, Araip.G63IL, Araip.G88UP, Araip.G96XD, Araip.G9TYG, Araip.GC38Z, Araip.GR68V, Araip.GY1Z5, Araip.H4V79, Araip.H52C0, Araip.H5SDY, Araip.H70JX, Araip.HC3DT, Araip.HCR6S, Araip.HE3VH, Araip.HF7IH, Araip.HL1DX, Araip.HLH7K, Araip.HNS14,
Araip.HSH1H, Araip.I6NP0, Araip.I8TMF, Araip.IB3M3, Araip.IBY2K, Araip.IF9KA, Araip.IH4BQ, Araip.IJN9D, Araip.IW02I, Araip.IZ321, Araip.J0WII, Araip.J404K, Araip.JAU44, Araip.JRM2E, Araip.JS7FE, Araip.JV3B0, Araip.K092E, Araip.K116B, Araip.K49E8, Araip.K4AYE, Araip.K8CXS, Araip.K9BRU, Araip.KFG3S, Araip.KK8NY, Araip.KWY24,
Araip.KY62R, Araip.L0785, Araip.L1D01, Araip.L1GQW, Araip.L6D2T, Araip.L7J51, Araip.LBY97, Araip.LE8M8, Araip.LL2Y3, Araip.M0N6V, Araip.M21JP, Araip.M44AZ, Araip.M4HDH, Araip.M8GI8, Araip.MB9W4, Araip.MKK8M, Araip.MS6FQ, Araip.MTD6G, Araip.MY1RF, Araip.N3X85, Araip.N4EYT, Araip.N9EX2, Araip.NB9XC, Araip.NH8J1, Araip.NI50M,
Araip.NMK61, Araip.NZ1GJ, Araip.P3TAV, Araip.P5EEK, Araip.P8YRX, Araip.PA7ZE, Araip.PDH4D, Araip.PK4KZ, Araip.PP1VA, Araip.Q19KQ, Araip.Q2I1K, Araip.Q6ALA, Araip.Q7322, Araip.QG9WY, Araip.QK026, Araip.QK3HR, Araip.QXV73, Araip.QYS8L, Araip.R0HQ6, Araip.R5EBU, Araip.RB8ZN, Araip.RFU26, Araip.RG5L1, Araip.RI1U8, Araip.RK7QB,
Araip.RLZ5T, Araip.RM2KP, Araip.RNV93, Araip.S1Z4S, Araip.S3PPH, Araip.S4JFP, Araip.S6IIC, Araip.S6RNY, Araip.S7B4Z, Araip.SB0DM, Araip.SD467, Araip.SS4HT, Araip.SV3A6, Araip.SV52G, Araip.T9GS8, Araip.TA9B3, Araip.TB4WJ, Araip.TH3VS, Araip.THJ6R, Araip.TSY5A, Araip.TV5CN, Araip.U6WSS, Araip.UCS32, Araip.UDG0W, Araip.UE3EB,
Araip.UG2G4, Araip.UI86Z, Araip.US7J4, Araip.UW8U0, Araip.V0UAH, Araip.V2N95, Araip.V6CKT, Araip.V6F37, Araip.V8A7S, Araip.VN40S, Araip.W2QM3, Araip.W926H, Araip.WD35J, Araip.WP65K, Araip.WT5SG, Araip.WTW2C, Araip.WVS7I, Araip.WW5CC, Araip.X0PQ9, Araip.X3YY3, Araip.X9010, Araip.XA90D, Araip.XCN0X, Araip.XIL9V, Araip.XJ4FW,
Araip.XQS5P, Araip.XTZ68, Araip.XVS2X, Araip.XZ7E2, Araip.Y7XKA, Araip.YBK32, Araip.YDR26, Araip.YFN5K, Araip.YGC74, Araip.YHI2Y, Araip.YI248, Araip.YU75F, Araip.YV317, Araip.YVS7I, Araip.YZ1ZI, Araip.Z71PW, Araip.Z84HF, Araip.Z97CX, Araip.ZAJ5B, Araip.ZIQ8D, Araip.ZQ3Q0, Araip.ZRP4N, Araip.ZSB4P, Araip.ZZ77A
